# Glycine, serine and threonine metabolism - Podospora anserina
KEGG pathway pan00260
Organism: Podospora anserina (Eukaryotes > Fungi > Ascomycetes > Sordariomycetes)
Genes are placed on KEGG's reference pathway by orthology. The organism may not use every step.
Class: Metabolism > Amino acid metabolism

[Threonine biosynthesis, aspartate => homoserine => threonine (module M00018, complete in this genome)]
Step 1: L-Aspartate => 4-Phospho-L-aspartate. ATP + L-Aspartate <=> ADP + 4-Phospho-L-aspartate (R00480, EC 2.7.2.4). Catalysed by aspartate kinase: PODANSg8818.
Step 2: 4-Phospho-L-aspartate => L-Aspartate 4-semialdehyde. L-Aspartate 4-semialdehyde + Orthophosphate + NADP+ <=> 4-Phospho-L-aspartate + NADPH + H+ (R02291, EC 1.2.1.11). Catalysed by aspartate-semialdehyde dehydrogenase: PODANSg3968.
Step 3: L-Aspartate 4-semialdehyde <=> L-Homoserine. L-Homoserine + NAD+ <=> L-Aspartate 4-semialdehyde + NADH + H+ (R01773, EC 1.1.1.3). Catalysed by homoserine dehydrogenase: PODANSg3030. Alternatively: L-Homoserine + NADP+ <=> L-Aspartate 4-semialdehyde + NADPH + H+ (R01775, EC 1.1.1.3). Catalysed by homoserine dehydrogenase: PODANSg3030.
Step 4: L-Homoserine => O-Phospho-L-homoserine. ATP + L-Homoserine <=> ADP + O-Phospho-L-homoserine (R01771, EC 2.7.1.39). Catalysed by homoserine kinase: PODANSg8820.
Step 5: O-Phospho-L-homoserine => L-Threonine. O-Phospho-L-homoserine + H2O <=> L-Threonine + Orthophosphate (R01466, EC 4.2.3.1). Catalysed by threonine synthase: PODANSg6927.

[Serine biosynthesis, glycerate-3P => serine (module M00020, complete in this genome)]
Step 1: 3-Phospho-D-glycerate <=> 3-Phosphonooxypyruvate. 3-Phospho-D-glycerate + NAD+ <=> 3-Phosphonooxypyruvate + NADH + H+ (R01513, EC 1.1.1.95). Catalysed by D-3-phosphoglycerate dehydrogenase / 2-oxoglutarate reductase: PODANSg2909, PODANSg8350.
Step 2: 3-Phosphonooxypyruvate <=> O-Phospho-L-serine. O-Phospho-L-serine + 2-Oxoglutarate <=> 3-Phosphonooxypyruvate + L-Glutamate (R04173, EC 2.6.1.52). Catalysed by phosphoserine aminotransferase: PODANSg8362.
Step 3: O-Phospho-L-serine => L-Serine. O-Phospho-L-serine + H2O <=> L-Serine + Orthophosphate (R00582, EC 3.1.3.3). Catalysed by phosphoserine phosphatase: PODANSg4469.

[Glycine cleavage system (module M00621, complete in this genome)]
Step 1: Glycine + Lipoylprotein <=> [Protein]-S8-aminomethyldihydrolipoyllysine + CO2 (R03425, EC 1.4.4.2). Catalysed by glycine cleavage system P protein (glycine dehydrogenase): PODANSg3579.
Step 2: [Protein]-S8-aminomethyldihydrolipoyllysine + Tetrahydrofolate <=> Dihydrolipoylprotein + 5,10-Methylenetetrahydrofolate + Ammonia (R04125, EC 2.1.2.10). Catalysed by glycine cleavage system T protein (aminomethyltransferase): PODANSg2101.
Step 3: Dihydrolipoylprotein => Lipoylprotein. Dihydrolipoylprotein + NAD+ <=> Lipoylprotein + NADH + H+ (R03815, EC 1.8.1.4). Catalysed by dihydrolipoyl dehydrogenase: PODANSg9262.
Step 4: From the substrate of step 2: Glycine + Tetrahydrofolate => Ammonia + 5,10-Methylenetetrahydrofolate. Glycine + Tetrahydrofolate + NAD+ <=> 5,10-Methylenetetrahydrofolate + Ammonia + CO2 + NADH + H+ (R01221, EC 1.4.1.27). Catalysed by glycine cleavage system P protein (glycine dehydrogenase): PODANSg3579; dihydrolipoyl dehydrogenase: PODANSg9262; glycine cleavage system T protein (aminomethyltransferase): PODANSg2101; glycine cleavage system H protein: PODANSg8430.

[Cysteine biosynthesis, homocysteine + serine => cysteine (module M00338, complete in this genome)]
Step 1: L-Serine + L-Homocysteine => L-Cystathionine. L-Serine + L-Homocysteine <=> L-Cystathionine + H2O (R01290, EC 4.2.1.22). Catalysed by cystathionine beta-synthase: PODANSg4727.
Step 2: L-Cystathionine <=> L-Cysteine. L-Cystathionine + H2O <=> L-Cysteine + Ammonia + 2-Oxobutanoate (R01001, EC 4.4.1.1). Catalysed by cystathionine gamma-lyase: PODANSg5778.

[Betaine degradation, bacteria, betaine => pyruvate (module M00975, partly present)]
Step 1: Betaine => N,N-Dimethylglycine. Reaction R13016. No gene is listed for this step.
Step 2: N,N-Dimethylglycine => Sarcosine. Reaction R01564 or R01565 or R13028. No gene is listed for this step.
Step 3: Sarcosine => Glycine. Sarcosine + H2O + Oxygen <=> Glycine + Formaldehyde + Hydrogen peroxide (R00610, EC 1.5.3.1). Catalysed by sarcosine oxidase / L-pipecolate oxidase: PODANSg7313, PODANSg2955.
Step 4: Glycine <=> L-Serine. 5,10-Methylenetetrahydrofolate + Glycine + H2O <=> Tetrahydrofolate + L-Serine (R00945, EC 2.1.2.1). Catalysed by glycine hydroxymethyltransferase: PODANSg1739, PODANSg674.
Step 5: L-Serine => Pyruvate. L-Serine <=> Pyruvate + Ammonia (R00220, EC 4.3.1.17, 4.3.1.19). Catalysed by threonine dehydratase: PODANSg2414; L-serine/L-threonine ammonia-lyase: PODANSg8397.

[Further reactions]
- L-Threonine <=> Glycine. L-Threonine <=> Glycine + Acetaldehyde (R00751, EC 4.1.2.48). Catalysed by threonine aldolase: PODANSg09447.
- Glycine => Glyoxylate. Glycine + H2O + Oxygen <=> Glyoxylate + Ammonia + Hydrogen peroxide (R00366, EC 1.4.3.3). Catalysed by D-amino-acid oxidase: PODANS72p037, PODANSg5857.
- Aminoacetone => Methylglyoxal. Aminoacetone + H2O + Oxygen <=> Methylglyoxal + Ammonia + Hydrogen peroxide (R02529, EC 1.4.3.21, 1.4.3.4). Catalysed by monoamine oxidase: PODANSg2788; primary-amine oxidase: PODANSg1815, PODANSg2361, PODANSg2762, PODANSg1629.
- Glycine <=> Glyoxylate. Glycine + 2-Oxoglutarate <=> Glyoxylate + L-Glutamate (R00372, EC 2.6.1.44). Catalysed by alanine-glyoxylate transaminase / serine-glyoxylate transaminase / serine-pyruvate transaminase: PODANSg6663.
- Glycine => 5-Aminolevulinate. Succinyl-CoA + Glycine <=> 5-Aminolevulinate + CoA + CO2 (R00830, EC 2.3.1.37). Catalysed by 5-aminolevulinate synthase: PODANSg4834.
- Glycine <=> L-Allothreonine. L-Allothreonine <=> Glycine + Acetaldehyde (R06171, EC 4.1.2.48). Catalysed by threonine aldolase: PODANSg09447.
- L-Allothreonine => L-2-Amino-3-oxobutanoic acid. L-Allothreonine + NADP+ <=> L-2-Amino-3-oxobutanoic acid + NADPH + H+ (R10851, EC 1.1.1.381). Catalysed by 3-hydroxy acid dehydrogenase / malonic semialdehyde reductase: PODANSg7316.
- L-Threonine => 2-Oxobutanoate. L-Threonine <=> 2-Oxobutanoate + Ammonia (R00996, EC 4.3.1.19). Catalysed by threonine dehydratase: PODANSg2414; L-serine/L-threonine ammonia-lyase: PODANSg8397.
- L-Serine <=> Hydroxypyruvate. L-Serine + Pyruvate <=> Hydroxypyruvate + L-Alanine (R00585, EC 2.6.1.51). Catalysed by alanine-glyoxylate transaminase / serine-glyoxylate transaminase / serine-pyruvate transaminase: PODANSg6663.
- L-Serine <=> Glycine. L-Serine + Glyoxylate <=> Hydroxypyruvate + Glycine (R00588, EC 2.6.1.45). Catalysed by alanine-glyoxylate transaminase / serine-glyoxylate transaminase / serine-pyruvate transaminase: PODANSg6663.
- D-Serine <=> Pyruvate. D-Serine <=> Pyruvate + Ammonia (R00221, EC 4.3.1.18). Catalysed by D-serine ammonia-lyase: PODANSg09924.
- L-Serine => L-Cysteine. L-Serine + Hydrogen sulfide <=> L-Cysteine + H2O (R00891, EC 4.2.1.22). Catalysed by cystathionine beta-synthase: PODANSg4727.
- L-Serine => Phosphatidylserine. CDP-diacylglycerol + L-Serine <=> CMP + Phosphatidylserine (R01800, EC 2.7.8.8). Catalysed by CDP-diacylglycerol---serine O-phosphatidyltransferase: PODANSg9289.
- L-Serine => L-Tryptophan. L-Serine + Indoleglycerol phosphate <=> L-Tryptophan + D-Glyceraldehyde 3-phosphate + H2O (R02722, EC 4.2.1.20). Catalysed by tryptophan synthase: PODANSg509.
- D-Glycerate => 3-Phospho-D-glycerate. ATP + D-Glycerate <=> ADP + 3-Phospho-D-glycerate (R01514, EC 2.7.1.31). Catalysed by D-glycerate 3-kinase: PODANSg3741.
- 2-Phospho-D-glycerate <=> 3-Phospho-D-glycerate (R01518, EC 5.4.2.12). Catalysed by 2,3-bisphosphoglycerate-independent phosphoglycerate mutase: PODANSg1755.

[Modules complete in this genome]
- Serine biosynthesis, glycerate-3P => serine (M00020)
- Cysteine biosynthesis, homocysteine + serine => cysteine (M00338)
- Threonine biosynthesis, aspartate => homoserine => threonine (M00018)
- Glycine cleavage system (M00621)
